# Ribosome - Legionella lytica
KEGG pathway lly03010
Organism: Legionella lytica (Prokaryotes > Bacteria > other Gammaproteobacteria > Legionella)
Genes are placed on KEGG's reference pathway by orthology. The organism may not use every step.
Class: Genetic Information Processing > Translation

Genes:
- J2N86_01305: 16S ribosomal RNA [K01977]
- J2N86_02755: 16S ribosomal RNA [K01977]
- J2N86_04870: 16S ribosomal RNA [K01977]
- J2N86_12355: 16S ribosomal RNA [K01977]
- J2N86_01315: 23S ribosomal RNA [K01980]
- J2N86_02765: 23S ribosomal RNA [K01980]
- J2N86_04880: 23S ribosomal RNA [K01980]
- J2N86_12345: 23S ribosomal RNA [K01980]
- rrf (J2N86_01320): 5S ribosomal RNA [K01985]
- rrf (J2N86_02770): 5S ribosomal RNA [K01985]
- rrf (J2N86_12340): 5S ribosomal RNA [K01985]
- rpsA (J2N86_09215): 30S ribosomal protein S1 [K02945]
- rpsB (J2N86_08235): 30S ribosomal protein S2 [K02967]
- rpsC (J2N86_01450): 30S ribosomal protein S3 [K02982]
- rpsD (J2N86_01540): 30S ribosomal protein S4 [K02986]
- rpsE (J2N86_01505): 30S ribosomal protein S5 [K02988]
- rpsF (J2N86_07705): 30S ribosomal protein S6 [K02990]
- rpsG (J2N86_01400): 30S ribosomal protein S7 [K02992]
- rpsH (J2N86_01490): 30S ribosomal protein S8 [K02994]
- rpsI (J2N86_02940): 30S ribosomal protein S9 [K02996]
- rpsJ (J2N86_01415): 30S ribosomal protein S10 [K02946]
- rpsK (J2N86_01535): 30S ribosomal protein S11 [K02948]
- rpsL (J2N86_01395): 30S ribosomal protein S12 [K02950]
- rpsM (J2N86_01530): 30S ribosomal protein S13 [K02952]
- rpsN (J2N86_01485): 30S ribosomal protein S14 [K02954]
- rpsO (J2N86_12425): 30S ribosomal protein S15 [K02956]
- rpsP (J2N86_01870): 30S ribosomal protein S16 [K02959]
- rpsQ (J2N86_01465): 30S ribosomal protein S17 [K02961]
- J2N86_07710: 30S ribosomal protein S18 [K02963]
- rpsS (J2N86_01440): 30S ribosomal protein S19 [K02965]
- rpsT (J2N86_02700): 30S ribosomal protein S20 [K02968]
- rpsU (J2N86_04285): 30S ribosomal protein S21 [K02970]
- rplA (J2N86_01370): 50S ribosomal protein L1 [K02863]
- rplB (J2N86_01435): 50S ribosomal protein L2 [K02886]
- rplC (J2N86_01420): 50S ribosomal protein L3 [K02906]
- rplD (J2N86_01425): 50S ribosomal protein L4 [K02926]
- rplE (J2N86_01480): 50S ribosomal protein L5 [K02931]
- rplF (J2N86_01495): 50S ribosomal protein L6 [K02933]
- rplI (J2N86_07720): 50S ribosomal protein L9 [K02939]
- rplJ (J2N86_01375): 50S ribosomal protein L10 [K02864]
- rplK (J2N86_01365): 50S ribosomal protein L11 [K02867]
- rplL (J2N86_01380): 50S ribosomal protein L7/L12 [K02935]
- rplM (J2N86_02935): 50S ribosomal protein L13 [K02871]
- rplN (J2N86_01470): 50S ribosomal protein L14 [K02874]
- rplO (J2N86_01515): 50S ribosomal protein L15 [K02876]
- rplP (J2N86_01455): 50S ribosomal protein L16 [K02878]
- rplQ (J2N86_01550): 50S ribosomal protein L17 [K02879]
- rplR (J2N86_01500): 50S ribosomal protein L18 [K02881]
- rplS (J2N86_01855): 50S ribosomal protein L19 [K02884]
- rplT (J2N86_02910): 50S ribosomal protein L20 [K02887]
- rplU (J2N86_02600): 50S ribosomal protein L21 [K02888]
- rplV (J2N86_01445): 50S ribosomal protein L22 [K02890]
- rplW (J2N86_01430): 50S ribosomal protein L23 [K02892]
- rplX (J2N86_01475): 50S ribosomal protein L24 [K02895]
- J2N86_02595: 50S ribosomal protein L25/general stress protein Ctc [K02897]
- rpmA (J2N86_02605): 50S ribosomal protein L27 [K02899]
- rpmB (J2N86_02460): 50S ribosomal protein L28 [K02902]
- rpmC (J2N86_01460): 50S ribosomal protein L29 [K02904]
- rpmD (J2N86_01510): 50S ribosomal protein L30 [K02907]
- rpmE (J2N86_12090): 50S ribosomal protein L31 [K02909]
- rpmF (J2N86_09350): 50S ribosomal protein L32 [K02911]
- rpmG (J2N86_02455): 50S ribosomal protein L33 [K02913]
- rpmH (J2N86_14010): 50S ribosomal protein L34 [K02914]
- rpmI (J2N86_02905): 50S ribosomal protein L35 [K02916]
- rpmJ (J2N86_01525): 50S ribosomal protein L36 [K02919]
